A KEGG organism pathway
Organism: Alcaligenes sp. NLF5-7 (Prokaryotes > Bacteria > Betaproteobacteria > Alcaligenes)
Derived from the reference map by orthology, which does not show that the pathway is active here.
Only part of this genome's gene assignments is listed here.

[Reactions]
* Propenoyl-CoA <=> 3-Hydroxypropionyl-CoA. 3-Hydroxypropionyl-CoA <=> Propenoyl-CoA + H2O (R03045, EC 4.2.1.17). Catalysed by 3-hydroxyacyl-CoA dehydrogenase / enoyl-CoA hydratase / 3-hydroxybutyryl-CoA epimerase: MID00_08385.
* 3-Oxopropanoate => Acetyl-CoA. 3-Oxopropanoate + CoA + NAD+ <=> Acetyl-CoA + CO2 + NADH + H+ (R00705, EC 1.2.1.18, 1.2.1.27). Catalysed by malonate-semialdehyde dehydrogenase (acetylating) / methylmalonate-semialdehyde dehydrogenase: MID00_14400, MID00_16095.
* 3-Oxopropanoate => Acetyl-CoA. 3-Oxopropanoate + CoA + NADP+ <=> Acetyl-CoA + CO2 + NADPH + H+ (R00706, EC 1.2.1.18). Catalysed by malonate-semialdehyde dehydrogenase (acetylating) / methylmalonate-semialdehyde dehydrogenase: MID00_14400, MID00_16095.
* beta-Alanine => Pantothenate. ATP + (R)-Pantoate + beta-Alanine <=> AMP + Diphosphate + Pantothenate (R02473, EC 6.3.2.1). Catalysed by pantoate--beta-alanine ligase: panC (MID00_10645).
* L-Aspartate => beta-Alanine. L-Aspartate <=> beta-Alanine + CO2 (R00489, EC 4.1.1.11). Catalysed by aspartate 1-decarboxylase: MID00_07620.
* 3-Ureidopropionate <=> beta-Alanine. 3-Ureidopropionate + H2O <=> beta-Alanine + CO2 + Ammonia (R00905, EC 3.5.1.6). Catalysed by beta-ureidopropionase / N-carbamoyl-L-amino-acid hydrolase: MID00_18505.
* 3-Aminopropanal => beta-Alanine. 3-Aminopropanal + NAD+ + H2O <=> beta-Alanine + NADH + H+ (R00904, EC 1.2.1.3). Catalysed by aldehyde dehydrogenase (NAD+): MID00_03730.
* 4-Aminobutyraldehyde => 4-Aminobutanoate. 4-Aminobutyraldehyde + NAD+ + H2O <=> 4-Aminobutanoate + NADH + H+ (R02549, EC 1.2.1.3). Catalysed by aldehyde dehydrogenase (NAD+): MID00_03730.

This pathway is beta-Alanine metabolism - Alcaligenes sp. NLF5-7.
KEGG pathway alcn00410
Class: Metabolism > Metabolism of other amino acids
